# ABC transporters - Streptomyces liliifuscus
KEGG pathway slf02010
Organism: Streptomyces liliifuscus (Prokaryotes > Bacteria > Actinomycetota > Streptomyces)
Genes are placed on KEGG's reference pathway by orthology. The organism may not use every step.
Class: Environmental Information Processing > Membrane transport

The ATP-binding cassette (ABC) transporters form one of the largest known protein families, and are widespread in bacteria, archaea, and eukaryotes. They couple ATP hydrolysis to active transport of a wide variety of substrates such as ions, sugars, lipids, sterols, peptides, proteins, and drugs. The structure of a prokaryotic ABC transporter usually consists of three components; typically two integral membrane proteins each having six transmembrane segments, two peripheral proteins that bind and hydrolyze ATP, and a periplasmic (or lipoprotein) substrate-binding protein. Many of the genes for the three components form operons as in fact observed in many bacterial and archaeal genomes. On the other hand, in a typical eukaryotic ABC transporter, the membrane spanning protein and the ATP-binding protein are fused, forming a multi-domain protein with the membrane-spanning domain (MSD) and the nucleotide-binding domain (NBD).

[Interactions and regulation (reference wiring, genes placed by orthology)]
- Orthophosphate is linked to the complex of pstB/JEQ17_21865 [pstB] + pstA + pstC + pstS/JEQ17_25325 [pstS] (relation type not given).
- Teichoic acid is linked to the complex of JEQ17_08720 [tagH]/JEQ17_28550 [tagH] + JEQ17_08725 [tagG]/JEQ17_28555 [tagG] (relation type not given).
- Alkanesulfonate is linked to the complex of JEQ17_41550 [ssuB] group (JEQ17_41550 [ssuB], JEQ17_43210 [ssuB], JEQ17_44885 [ssuB], JEQ17_46765 [ssuB], JEQ17_11895 [ssuB], JEQ17_13340 [ssuB], JEQ17_27300 [ssuB]) + JEQ17_41555 [ssuC] group (JEQ17_41555 [ssuC], JEQ17_43215 [ssuC], JEQ17_46760 [ssuC], JEQ17_11900 [ssuC], JEQ17_27305 [ssuC], JEQ17_30630 [ssuC]) + JEQ17_41545 [ssuA] group (JEQ17_41545 [ssuA], JEQ17_43195 [ssuA], JEQ17_43205 [ssuA], JEQ17_46770 [ssuA], JEQ17_11890 [ssuA], JEQ17_13335 [ssuA], JEQ17_27310 [ssuA], JEQ17_30635 [ssuA]) (relation type not given).
- Oleandomycin is linked to the complex of JEQ17_33180 [oleC4] + JEQ17_33175 [oleC5] (relation type not given).
- Spermidine/Putrescine is linked to the complex of JEQ17_14110 [potA] + JEQ17_14105 [potB] + JEQ17_14100 [potC] + JEQ17_14115 [potD]/JEQ17_14195 [potD] (relation type not given).
- Thiamine is linked to the complex of JEQ17_14260 [thiQ] + JEQ17_14265 [thiP] + JEQ17_14270 [thiB] (relation type not given).
- Molybdate is linked to the complex of JEQ17_08390 [modC] + modB + modA (relation type not given).
- L-Glutamate is linked to the complex of JEQ17_10825 [gluA]/JEQ17_13590 [gluA] + JEQ17_13605 [gluD] + JEQ17_13600 [gluC] + JEQ17_13595 [gluB] (relation type not given).
- 2-Aminoethylphosphonate is linked to the complex of JEQ17_09110 [phnV] + JEQ17_09120 [phnT] + JEQ17_09105 [phnS] + JEQ17_09115 [phnU] (relation type not given).
- Maltose/Maltodextrin is linked to ugpC/JEQ17_36635 [msmX] (relation type not given).
- Betaine/Choline/L-Proline is linked to the complex of JEQ17_37440 [proV] + JEQ17_37445 [proW]/JEQ17_18580 [proW] + JEQ17_18565 [proX]/JEQ17_37445 [proW] (relation type not given).
- Betaine/Choline/L-Proline is linked to the complex of JEQ17_07090 [opuA] group (JEQ17_07090 [opuA], JEQ17_07945 [opuA], JEQ17_19180 [opuA], JEQ17_28960 [opuA]) + JEQ17_07105 [opuBD] group (JEQ17_07105 [opuBD], JEQ17_07110 [opuBD], JEQ17_07935 [opuBD], JEQ17_07940 [opuBD], JEQ17_19185 [opuBD], JEQ17_19190 [opuBD], JEQ17_28955 [opuBD], JEQ17_28965 [opuBD]) + JEQ17_07100 [opuC] group (JEQ17_07100 [opuC], JEQ17_07930 [opuC], JEQ17_19195 [opuC], JEQ17_28950 [opuC]) (relation type not given).
- Galactose oligosaccharide/Cyclomaltodextrin/Maltodextrin is linked to the complex of ugpC/JEQ17_36635 [msmX] + JEQ17_33305 [ganQ] + JEQ17_33300 [ganP] + JEQ17_33295 [cycB] (relation type not given).
- L-Valine/L-Leucine/L-Isoleucine is linked to the complex of JEQ17_02080 [livF] group (JEQ17_02080 [livF], JEQ17_03810 [livF], JEQ17_08000 [livF], JEQ17_10625 [livF], JEQ17_34525 [livF]) + JEQ17_07995 [livG] group (JEQ17_07995 [livG], JEQ17_10150 [livG], JEQ17_10620 [livG], JEQ17_34530 [livG], JEQ17_02085 [livG]) + JEQ17_07990 [livM]/JEQ17_10610 [livM]/JEQ17_34535 [livM] + JEQ17_05475 [livH] group (JEQ17_05475 [livH], JEQ17_07985 [livH], JEQ17_10615 [livH], JEQ17_34540 [livH]) + JEQ17_02100 [livK] group (JEQ17_02100 [livK], JEQ17_03815 [livK], JEQ17_05485 [livK], JEQ17_07980 [livK], JEQ17_10140 [livK], JEQ17_20655 [livK], JEQ17_34545 [livK]) (relation type not given).
- Melibiose/Raffinose/Isomaltotriose is linked to the complex of ugpC/JEQ17_36635 [msmX] + JEQ17_44980 [msmG] group (JEQ17_44980 [msmG], JEQ17_46875 [msmG], JEQ17_02750 [msmG], JEQ17_03610 [msmG], JEQ17_12620 [msmG], JEQ17_28705 [msmG]) + JEQ17_44985 [msmF] group (JEQ17_44985 [msmF], JEQ17_46870 [msmF], JEQ17_02745 [msmF], JEQ17_03615 [msmF], JEQ17_12625 [msmF], JEQ17_28710 [msmF]) + JEQ17_44990 [msmE] group (JEQ17_44990 [msmE], JEQ17_03605 [msmE], JEQ17_12630 [msmE], JEQ17_28715 [msmE], JEQ17_02740 [msmE]) (relation type not given).
- Mannitol/D-Sorbitol is linked to the complex of ugpC/JEQ17_36635 [msmX] + JEQ17_41570 [smoG]/JEQ17_35385 [smoG] + JEQ17_41575 [smoF]/JEQ17_35390 [smoF] + JEQ17_41580 [smoE]/JEQ17_35395 [smoE] (relation type not given).
- D-Methionine is linked to the complex of JEQ17_37885 [metN] + JEQ17_37890 [metI] + JEQ17_37895 [metQ]/JEQ17_37900 [metQ] (relation type not given).
- Urea is linked to the complex of urtE + urtD + urtC + urtB + urtA/JEQ17_44615 [urtA] (relation type not given).
- Sucrose/Maltose/alpha,alpha-Trehalose is linked to the complex of JEQ17_45830 [aglE]/JEQ17_35100 [aglE]/JEQ17_28630 [aglE] + ugpC/JEQ17_36635 [msmX] + JEQ17_35110 [aglG]/JEQ17_28620 [aglG] + JEQ17_35105 [aglF]/JEQ17_28625 [aglF] (relation type not given).
- Aldotetraouronic acid is linked to the complex of JEQ17_14030 [lplC]/JEQ17_06535 [lplC] + JEQ17_06540 [lplB]/JEQ17_14035 [lplB] + JEQ17_06530 [lplA]/JEQ17_14040 [lplA] (relation type not given).
- Oligopeptide is linked to the complex of JEQ17_12525 [oppF]/JEQ17_17030 [oppF] + JEQ17_12520 [oppD]/JEQ17_17035 [oppD] + JEQ17_12515 [oppC]/JEQ17_17040 [oppC] + JEQ17_12510 [oppB]/JEQ17_17045 [oppB] + JEQ17_12500 [oppA]/JEQ17_17050 [oppA] (relation type not given).
- alpha,alpha-Trehalose/Maltose is linked to JEQ17_35090 [thuE] (relation type not given).
- N-Acetyl-D-glucosamine is linked to the complex of JEQ17_12705 [ngcG] + JEQ17_12710 [ngcF] + ngcE (relation type not given).
- Cellobiose is linked to the complex of ugpC/JEQ17_36635 [msmX] + JEQ17_01975 [cebG] group (JEQ17_01975 [cebG], JEQ17_09290 [cebG], JEQ17_29570 [cebG], JEQ17_35365 [cebG]) + JEQ17_01980 [cebF] group (JEQ17_01980 [cebF], JEQ17_09285 [cebF], JEQ17_29575 [cebF], JEQ17_35360 [cebF]) + JEQ17_01985 [cebE] group (JEQ17_01985 [cebE], JEQ17_09280 [cebE], JEQ17_29580 [cebE], JEQ17_35355 [cebE]) (relation type not given).
- Chitobiose is linked to the complex of JEQ17_40320 [chiG]/JEQ17_07640 [chiG] + JEQ17_40325 [chiF]/JEQ17_07645 [chiF] + JEQ17_40330 [chiE]/JEQ17_07650 [chiE] (relation type not given).
- alpha-1,5-L-Arabinobiose/alpha-1,5-L-Arabinotriose/alpha-1,5-L-Arabinotetraose is linked to the complex of ugpC/JEQ17_36635 [msmX] + JEQ17_07795 [araQ] + JEQ17_07800 [araP] + JEQ17_07805 [araN] (relation type not given).
- Chitobiose is linked to the complex of JEQ17_12480 [dasC]/JEQ17_16340 [dasC]/JEQ17_28870 [dasC] + JEQ17_12475 [dasB]/JEQ17_16345 [dasB] + JEQ17_12470 [dasA]/JEQ17_16350 [dasA]/JEQ17_28860 [dasA] + ugpC/JEQ17_36635 [msmX] (relation type not given).
- Xylobiose is linked to the complex of JEQ17_28170 [bxlG] + JEQ17_28175 [bxlF] + JEQ17_28180 [bxlE] (relation type not given).
- Coelichelin/Fe-enterobactin is linked to the complex of JEQ17_17000 [desE] group (JEQ17_17000 [desE], JEQ17_24260 [desE], JEQ17_29675 [desE], JEQ17_47440 [fagD], JEQ17_08260 [fagD], JEQ17_08320 [fagD], JEQ17_17850 [fagD], JEQ17_32555 [fagD]) + JEQ17_08275 [fepD] group (JEQ17_08275 [fepD], JEQ17_08290 [fepD], JEQ17_17855 [fepD], JEQ17_21015 [fepD], JEQ17_36115 [fepD], JEQ17_47435 [fepD]) + JEQ17_47425 [fepC] group (JEQ17_47425 [fepC], JEQ17_08265 [fepC], JEQ17_08300 [fepC], JEQ17_21025 [fepC], JEQ17_36125 [fepC]) + JEQ17_47430 [fepG] group (JEQ17_47430 [fepG], JEQ17_08270 [fepG], JEQ17_08295 [fepG], JEQ17_17860 [fepG], JEQ17_21020 [fepG], JEQ17_36120 [fepG]) (relation type not given).
- Fe(III)hydroxamate is linked to the complex of JEQ17_04130 [fhuD] + JEQ17_04135 [fhuB] + JEQ17_04125 [fhuC] (relation type not given).
- D-Glucose/D-Mannose is linked to ugpC/JEQ17_36635 [msmX] (relation type not given).
- Adenosine/Inosine/Uridine is linked to the complex of JEQ17_18210 [bmpA]/JEQ17_18215 [bmpA]/JEQ17_37075 [bmpA] + JEQ17_18195 [nupC]/JEQ17_37060 [nupC] + JEQ17_18205 [nupA]/JEQ17_37070 [nupA] + JEQ17_18200 [nupB]/JEQ17_37065 [nupB] (relation type not given).
- Zinc cation is linked to the complex of JEQ17_31375 [znuC] + JEQ17_31370 [znuB] + JEQ17_31380 [znuA] (relation type not given).
- D-Xylose is linked to the complex of JEQ17_47635 [xylG] group (JEQ17_47635 [xylG], JEQ17_01155 [xylG], JEQ17_05065 [xylG], JEQ17_12690 [xylG]) + JEQ17_47630 [xylH] group (JEQ17_47630 [xylH], JEQ17_01160 [xylH], JEQ17_05070 [xylH], JEQ17_12685 [xylH]) + JEQ17_47640 [xylF] group (JEQ17_47640 [xylF], JEQ17_01150 [xylF], JEQ17_05050 [xylF], JEQ17_05060 [xylF], JEQ17_12695 [xylF], JEQ17_25050 [xylF]) (relation type not given).
- AI-2/D-Ribose/D-Xylose is linked to the complex of JEQ17_41670 [rbsA] group (JEQ17_41670 [rbsA], JEQ17_42445 [rbsA], JEQ17_47730 [rbsA], JEQ17_10040 [rbsA], JEQ17_29985 [rbsA], JEQ17_08865 [rbsA]) + JEQ17_29980 [rbsB] group (JEQ17_29980 [rbsB], JEQ17_41675 [rbsC], JEQ17_42450 [rbsC], JEQ17_42455 [rbsC], JEQ17_47735 [rbsC], JEQ17_08855 [rbsC], JEQ17_10035 [rbsC]) + JEQ17_42465 [rbsB] group (JEQ17_42465 [rbsB], JEQ17_47740 [rbsB], JEQ17_07615 [rbsB], JEQ17_08860 [rbsB], JEQ17_10030 [rbsB], JEQ17_29980 [rbsB], JEQ17_41665 [rbsB]) (relation type not given).
- D-Galactofuranose is linked to the complex of JEQ17_46135 [ytfQ]/JEQ17_07910 [ytfQ] + JEQ17_46130 [ytfR]/JEQ17_07905 [ytfR] + yjfF group (yjfF, JEQ17_46120 [ytfT], JEQ17_46125 [ytfT], JEQ17_07900 [ytfT]) (relation type not given).
- Cobalt ion is linked to the complex of cbiQ + JEQ17_19635 [cbiM] + JEQ17_19645 [cbiO] (relation type not given).
- Nickel is linked to the complex of cbiQ + JEQ17_19635 [cbiM] + JEQ17_19645 [cbiO] (relation type not given).
- Biotin is linked to JEQ17_30645 [bioY] (relation type not given).
- D-Rhamnose is linked to the complex of JEQ17_07055 [rhaT] + JEQ17_07045 [rhaQ] + JEQ17_07050 [rhaP] + rhaS (relation type not given).
- Biotin is linked to the complex of JEQ17_32375 [ecfT] + JEQ17_30645 [bioY] (relation type not given).

[Genes]
- JEQ17_41545: ABC transporter substrate-binding protein [K15553]
- JEQ17_43195: ABC transporter substrate-binding protein [K15553]
- JEQ17_43205: ABC transporter substrate-binding protein [K15553]
- JEQ17_46770: aliphatic sulfonate ABC transporter substrate-binding protein [K15553]
- JEQ17_11890: aliphatic sulfonate ABC transporter substrate-binding protein [K15553]
- JEQ17_13335: ABC transporter substrate-binding protein [K15553]
- JEQ17_27310: ABC transporter substrate-binding protein [K15553]
- JEQ17_30635: ABC transporter substrate-binding protein [K15553]
- JEQ17_41555: ABC transporter permease [K15554]
- JEQ17_43215: ABC transporter permease [K15554]
- JEQ17_46760: ABC transporter permease [K15554]
- JEQ17_11900: ABC transporter permease [K15554]
- JEQ17_27305: ABC transporter permease [K15554]
- JEQ17_30630: ABC transporter permease [K15554]
- JEQ17_41550: ABC transporter ATP-binding protein [K15555; EC 7.6.2.14]
- JEQ17_43210: ABC transporter ATP-binding protein [K15555; EC 7.6.2.14]
- JEQ17_44885: ABC transporter ATP-binding protein [K15555; EC 7.6.2.14]
- JEQ17_46765: ABC transporter ATP-binding protein [K15555; EC 7.6.2.14]
- JEQ17_11895: ABC transporter ATP-binding protein [K15555; EC 7.6.2.14]
- JEQ17_13340: hypothetical protein [K15555; EC 7.6.2.14]
- JEQ17_27300: ABC transporter ATP-binding protein [K15555; EC 7.6.2.14]
- modA (JEQ17_08380): molybdate ABC transporter substrate-binding protein [K02020]
- modB (JEQ17_08385): molybdate ABC transporter permease subunit [K02018]
- JEQ17_08390: ABC transporter ATP-binding protein [K02017; EC 7.3.2.5]
- JEQ17_14270: thiamine ABC transporter substrate-binding protein [K02064]
- JEQ17_14265: iron ABC transporter permease [K02063]
- JEQ17_14260: ABC transporter ATP-binding protein [K02062; EC 7.6.2.15]
- JEQ17_14115: spermidine/putrescine ABC transporter substrate-binding protein [K11069]
- JEQ17_14195: spermidine/putrescine ABC transporter substrate-binding protein [K11069]
- JEQ17_14100: ABC transporter permease [K11070]
- JEQ17_14105: ABC transporter permease [K11071]
- JEQ17_14110: ABC transporter ATP-binding protein [K11072; EC 7.6.2.11]
- JEQ17_09105: 2-aminoethylphosphonate ABC transporter substrate-binding protein [K11081]
- JEQ17_09110: ABC transporter permease subunit [K11082]
- JEQ17_09115: 2-aminoethylphosphonate ABC transporter permease subunit [K11083]
- JEQ17_09120: ABC transporter ATP-binding protein [K11084]
- JEQ17_18565: ABC transporter substrate-binding protein [K02002]
- JEQ17_37445: ABC transporter permease/substrate binding protein [K02001, K02002]
- JEQ17_18580: ABC transporter permease subunit [K02001]
- JEQ17_37440: betaine/proline/choline family ABC transporter ATP-binding protein [K02000; EC 7.6.2.9]
- JEQ17_07100: ABC transporter substrate-binding protein [K05845]
- JEQ17_07930: ABC transporter substrate-binding protein [K05845]
- JEQ17_19195: ABC transporter substrate-binding protein [K05845]
- JEQ17_28950: glycine betaine ABC transporter substrate-binding protein [K05845]
- JEQ17_07105: ABC transporter permease [K05846]
- JEQ17_07110: ABC transporter permease [K05846]
- JEQ17_07935: ABC transporter permease [K05846]
- JEQ17_07940: ABC transporter permease subunit [K05846]
- JEQ17_19185: ABC transporter permease [K05846]
- JEQ17_19190: ABC transporter permease [K05846]
- JEQ17_28955: ABC transporter permease [K05846]
- JEQ17_28965: ABC transporter permease [K05846]
- JEQ17_07090: betaine/proline/choline family ABC transporter ATP-binding protein [K05847; EC 7.6.2.9]
- JEQ17_07945: ATP-binding cassette domain-containing protein [K05847; EC 7.6.2.9]
- JEQ17_19180: ABC transporter ATP-binding protein [K05847; EC 7.6.2.9]
- JEQ17_28960: betaine/proline/choline family ABC transporter ATP-binding protein [K05847; EC 7.6.2.9]
- ugpC (JEQ17_21325): sn-glycerol-3-phosphate ABC transporter ATP-binding protein UgpC [K10112; EC 7.5.2.-]
- JEQ17_36635: ABC transporter ATP-binding protein [K10112; EC 7.5.2.-]
- JEQ17_33295: extracellular solute-binding protein [K15770]
- JEQ17_33300: sugar ABC transporter permease [K15771]
- JEQ17_33305: ABC transporter permease subunit [K15772]
- JEQ17_44990: extracellular solute-binding protein [K10117]
- JEQ17_03605: extracellular solute-binding protein [K10117]
- JEQ17_12630: carbohydrate ABC transporter substrate-binding protein [K10117]
- JEQ17_28715: extracellular solute-binding protein [K10117]
- JEQ17_02740: carbohydrate ABC transporter substrate-binding protein [K10117]
- JEQ17_44985: sugar ABC transporter permease [K10118]
- JEQ17_46870: sugar ABC transporter permease [K10118]
- JEQ17_02745: sugar ABC transporter permease [K10118]
- JEQ17_03615: sugar ABC transporter permease [K10118]
- JEQ17_12625: sugar ABC transporter permease [K10118]
- JEQ17_28710: sugar ABC transporter permease [K10118]
- JEQ17_44980: carbohydrate ABC transporter permease [K10119]
- JEQ17_46875: carbohydrate ABC transporter permease [K10119]
- JEQ17_02750: carbohydrate ABC transporter permease [K10119]
- JEQ17_03610: carbohydrate ABC transporter permease [K10119]
- JEQ17_12620: carbohydrate ABC transporter permease [K10119]
- JEQ17_28705: carbohydrate ABC transporter permease [K10119]
- JEQ17_41580: sugar ABC transporter substrate-binding protein [K10227]
- JEQ17_35395: sugar ABC transporter substrate-binding protein [K10227]
- JEQ17_41575: sugar ABC transporter permease [K10228]
- JEQ17_35390: sugar ABC transporter permease [K10228]
- JEQ17_41570: carbohydrate ABC transporter permease [K10229]
- JEQ17_35385: carbohydrate ABC transporter permease [K10229]
- JEQ17_45830: alpha-glucoside ABC transporter substrate-binding protein [K10232]
- JEQ17_35100: carbohydrate ABC transporter substrate-binding protein [K10232]
- JEQ17_28630: carbohydrate ABC transporter substrate-binding protein [K10232]
- JEQ17_35105: ABC transporter permease subunit [K10233]
- JEQ17_28625: sugar ABC transporter permease [K10233]
- JEQ17_35110: carbohydrate ABC transporter permease [K10234]
- JEQ17_28620: carbohydrate ABC transporter permease [K10234]
- JEQ17_06530: extracellular solute-binding protein [K17318]
- JEQ17_14040: extracellular solute-binding protein [K17318]
- JEQ17_06540: sugar ABC transporter permease [K17319]
- JEQ17_14035: sugar ABC transporter permease [K17319]
- JEQ17_14030: carbohydrate ABC transporter permease [K17320]
- JEQ17_06535: carbohydrate ABC transporter permease [K17320]
- JEQ17_35090: ABC transporter substrate-binding protein [K10236]
- ngcE (JEQ17_12715): N-acetylglucosamine/diacetylchitobiose ABC transporter substrate-binding protein [K10200]
- JEQ17_12710: sugar ABC transporter permease [K10201]
- JEQ17_12705: carbohydrate ABC transporter permease [K10202]
- JEQ17_01985: extracellular solute-binding protein [K10240]
- JEQ17_09280: extracellular solute-binding protein [K10240]
- JEQ17_29580: carbohydrate ABC transporter substrate-binding protein [K10240]
- JEQ17_35355: extracellular solute-binding protein [K10240]
- JEQ17_01980: sugar ABC transporter permease [K10241]
- JEQ17_09285: sugar ABC transporter permease [K10241]
- JEQ17_29575: sugar ABC transporter permease [K10241]
- JEQ17_35360: sugar ABC transporter permease [K10241]
- JEQ17_01975: carbohydrate ABC transporter permease [K10242]
- JEQ17_09290: carbohydrate ABC transporter permease [K10242]
- JEQ17_29570: carbohydrate ABC transporter permease [K10242]
- JEQ17_35365: carbohydrate ABC transporter permease [K10242]
- JEQ17_12470: extracellular solute-binding protein [K17329]
- JEQ17_16350: extracellular solute-binding protein [K17329]
- JEQ17_28860: extracellular solute-binding protein [K17329]
- JEQ17_12475: sugar ABC transporter permease [K17330]
- JEQ17_16345: sugar ABC transporter permease [K17330]
- JEQ17_12480: carbohydrate ABC transporter permease [K17331]
- JEQ17_16340: carbohydrate ABC transporter permease [K17331]
- JEQ17_28870: carbohydrate ABC transporter permease [K17331]
- JEQ17_40330: extracellular solute-binding protein [K17244]
- JEQ17_07650: sugar ABC transporter substrate-binding protein [K17244]
- JEQ17_40325: sugar ABC transporter permease [K17245]
- JEQ17_07645: sugar ABC transporter permease [K17245]
- JEQ17_40320: carbohydrate ABC transporter permease [K17246]
- JEQ17_07640: carbohydrate ABC transporter permease [K17246]
- JEQ17_07805: extracellular solute-binding protein [K17234]
- JEQ17_07800: sugar ABC transporter permease [K17235]
- JEQ17_07795: carbohydrate ABC transporter permease [K17236]
- JEQ17_28180: extracellular solute-binding protein [K17326]
- JEQ17_28175: sugar ABC transporter permease [K17327]
- JEQ17_28170: carbohydrate ABC transporter permease [K17328]
- JEQ17_45100: sugar-binding protein [K10546]
- JEQ17_31935: sugar-binding protein [K10546]
- JEQ17_31925: sugar ABC transporter permease [K10547]
- JEQ17_31930: sugar ABC transporter ATP-binding protein [K10548; EC 7.5.2.-]
- JEQ17_18210: BMP family ABC transporter substrate-binding protein [K07335]
- JEQ17_18215: BMP family ABC transporter substrate-binding protein [K07335]
- JEQ17_37075: BMP family ABC transporter substrate-binding protein [K07335]
- JEQ17_18200: ABC transporter permease [K23535]
- JEQ17_37065: ABC transporter permease [K23535]
- JEQ17_18195: ABC transporter permease [K23536]
- JEQ17_37060: ABC transporter permease [K23536]
- JEQ17_18205: ABC transporter ATP-binding protein [K23537]
- JEQ17_37070: ABC transporter ATP-binding protein [K23537]
- JEQ17_42465: substrate-binding domain-containing protein [K10439]
- JEQ17_47740: substrate-binding domain-containing protein [K10439]
- JEQ17_07615: sugar ABC transporter substrate-binding protein [K10439]
- JEQ17_08860: sugar ABC transporter substrate-binding protein [K10439]
- JEQ17_10030: substrate-binding domain-containing protein [K10439]
- JEQ17_29980: substrate-binding domain-containing protein [K10439, K10440]
- JEQ17_41665: sugar ABC transporter substrate-binding protein [K10439]
- JEQ17_41675: ABC transporter permease [K10440]
- JEQ17_42450: ABC transporter permease [K10440]
- JEQ17_42455: ABC transporter permease [K10440]
- JEQ17_47735: ABC transporter permease [K10440]
- JEQ17_08855: ABC transporter permease [K10440]
- JEQ17_10035: ABC transporter permease [K10440]
- JEQ17_41670: sugar ABC transporter ATP-binding protein [K10441; EC 7.5.2.7]
- JEQ17_42445: sugar ABC transporter ATP-binding protein [K10441; EC 7.5.2.7]
- JEQ17_47730: sugar ABC transporter ATP-binding protein [K10441; EC 7.5.2.7]
- JEQ17_10040: sugar ABC transporter ATP-binding protein [K10441; EC 7.5.2.7]
- JEQ17_29985: sugar ABC transporter ATP-binding protein [K10441; EC 7.5.2.7]
- JEQ17_08865: sugar ABC transporter ATP-binding protein [K10441; EC 7.5.2.7]
- rbsD (JEQ17_29970): D-ribose pyranase [K06726; EC 5.4.99.62]
- JEQ17_46135: ABC transporter substrate-binding protein [K23508]
- JEQ17_07910: ABC transporter substrate-binding protein [K23508]
- JEQ17_46120: ABC transporter permease [K23509]
- JEQ17_46125: ABC transporter permease [K23509]
- yjfF (JEQ17_07895): sugar ABC transporter permease YjfF [K23509]
- JEQ17_07900: ABC transporter permease [K23509]
- JEQ17_46130: sugar ABC transporter ATP-binding protein [K10820; EC 7.5.2.9]
- JEQ17_07905: sugar ABC transporter ATP-binding protein [K10820; EC 7.5.2.9]
- JEQ17_47640: substrate-binding domain-containing protein [K10543]
- JEQ17_01150: substrate-binding domain-containing protein [K10543]
- JEQ17_05050: substrate-binding domain-containing protein [K10543]
- JEQ17_05060: substrate-binding domain-containing protein [K10543]
- JEQ17_12695: substrate-binding domain-containing protein [K10543]
- JEQ17_25050: substrate-binding domain-containing protein [K10543]
- JEQ17_47630: ABC transporter permease [K10544]
- JEQ17_01160: sugar ABC transporter permease [K10544]
- JEQ17_05070: sugar ABC transporter permease [K10544]
- JEQ17_12685: sugar ABC transporter permease [K10544]
- JEQ17_47635: sugar ABC transporter ATP-binding protein [K10545; EC 7.5.2.10]
- JEQ17_01155: sugar ABC transporter ATP-binding protein [K10545; EC 7.5.2.10]
- JEQ17_05065: sugar ABC transporter ATP-binding protein [K10545; EC 7.5.2.10]
- JEQ17_12690: sugar ABC transporter ATP-binding protein [K10545; EC 7.5.2.10]
- rhaS (JEQ17_07040): rhamnose ABC transporter substrate-binding protein [K10559]
- JEQ17_07050: ABC transporter permease [K10560]
- JEQ17_07045: ABC transporter permease [K10561]
- JEQ17_07055: sugar ABC transporter ATP-binding protein [K10562; EC 7.5.2.-]
- pstS (JEQ17_18050): phosphate ABC transporter substrate-binding protein PstS [K02040]
- pstS (JEQ17_21880): phosphate ABC transporter substrate-binding protein PstS [K02040]
- JEQ17_25325: substrate-binding domain-containing protein [K02040]
- pstC (JEQ17_18060): phosphate ABC transporter permease subunit PstC [K02037]
- pstC (JEQ17_21875): phosphate ABC transporter permease subunit PstC [K02037]
- pstA (JEQ17_18055): phosphate ABC transporter permease PstA [K02038]
- pstA (JEQ17_21870): phosphate ABC transporter permease PstA [K02038]
- pstB (JEQ17_18025): phosphate ABC transporter ATP-binding protein [K02036; EC 7.3.2.1]
- JEQ17_21865: phosphate ABC transporter ATP-binding protein [K02036; EC 7.3.2.1]
- JEQ17_13595: glutamate ABC transporter substrate-binding protein [K10005]
- JEQ17_13600: amino acid ABC transporter permease [K10006]
- JEQ17_13605: amino acid ABC transporter permease [K10007]
- JEQ17_10825: amino acid ABC transporter ATP-binding protein [K10008; EC 7.4.2.1]
- JEQ17_13590: amino acid ABC transporter ATP-binding protein [K10008; EC 7.4.2.1]
- JEQ17_02100: ABC transporter substrate-binding protein [K01999]
- JEQ17_03815: ABC transporter substrate-binding protein [K01999]
- JEQ17_05485: ABC transporter substrate-binding protein [K01999]
- JEQ17_07980: amino acid ABC transporter substrate-binding protein [K01999]
- JEQ17_10140: ABC transporter substrate-binding protein [K01999]
- JEQ17_20655: ABC transporter substrate-binding protein [K01999]
- JEQ17_34545: branched-chain amino acid ABC transporter substrate-binding protein [K01999]
- JEQ17_05475: branched-chain amino acid ABC transporter permease [K01997]
- JEQ17_07985: branched-chain amino acid ABC transporter permease [K01997]
- JEQ17_10615: branched-chain amino acid ABC transporter permease [K01997]
- JEQ17_34540: branched-chain amino acid ABC transporter permease [K01997]
- JEQ17_07990: branched-chain amino acid ABC transporter permease [K01998]
- JEQ17_10610: branched-chain amino acid ABC transporter permease [K01998]
- JEQ17_34535: branched-chain amino acid ABC transporter permease [K01998]
- JEQ17_07995: ABC transporter ATP-binding protein [K01995]
- JEQ17_10150: ABC transporter ATP-binding protein [K01995]
- JEQ17_10620: ABC transporter ATP-binding protein [K01995]
- JEQ17_34530: ABC transporter ATP-binding protein [K01995]
- JEQ17_02085: ABC transporter ATP-binding protein [K01995]
- JEQ17_02080: ABC transporter ATP-binding protein [K01996]
- JEQ17_03810: ABC transporter ATP-binding protein [K01996]
- JEQ17_08000: ABC transporter ATP-binding protein [K01996]
- JEQ17_10625: ABC transporter ATP-binding protein [K01996]
- JEQ17_34525: ABC transporter ATP-binding protein [K01996]
- JEQ17_37895: MetQ/NlpA family ABC transporter substrate-binding protein [K02073]
- JEQ17_37900: MetQ/NlpA family ABC transporter substrate-binding protein [K02073]
- JEQ17_37890: ABC transporter permease [K02072]
- JEQ17_37885: ATP-binding cassette domain-containing protein [K02071]
- urtA (JEQ17_44610): urea ABC transporter substrate-binding protein [K11959]
- JEQ17_44615: substrate-binding domain-containing protein [K11959]
- urtB (JEQ17_44605): urea ABC transporter permease subunit UrtB [K11960]
- urtC (JEQ17_44600): urea ABC transporter permease subunit UrtC [K11961]
- urtD (JEQ17_44595): urea ABC transporter ATP-binding protein UrtD [K11962]
- urtE (JEQ17_44590): urea ABC transporter ATP-binding subunit UrtE [K11963]
- JEQ17_12500: ABC transporter substrate-binding protein [K15580]
- JEQ17_17050: ABC transporter substrate-binding protein [K15580]
- JEQ17_12510: ABC transporter permease [K15581]
- JEQ17_17045: ABC transporter permease [K15581]
- JEQ17_12515: ABC transporter permease [K15582]
- JEQ17_17040: ABC transporter permease [K15582]
- JEQ17_12520: ABC transporter ATP-binding protein [K15583]
- JEQ17_17035: ABC transporter ATP-binding protein [K15583]
- JEQ17_12525: ATP-binding cassette domain-containing protein [K10823]
- JEQ17_17030: dipeptide ABC transporter ATP-binding protein [K10823]
- JEQ17_17000: ABC transporter substrate-binding protein [K25287]
- JEQ17_24260: ABC transporter substrate-binding protein [K25287]
- JEQ17_29675: ABC transporter substrate-binding protein [K25287]
- JEQ17_47440: ABC transporter substrate-binding protein [K25286]
- JEQ17_08260: ABC transporter substrate-binding protein [K25286]
- JEQ17_08320: iron-siderophore ABC transporter substrate-binding protein [K25286]
- JEQ17_17850: iron-siderophore ABC transporter substrate-binding protein [K25286]
- JEQ17_32555: iron-siderophore ABC transporter substrate-binding protein [K25286]
- JEQ17_08275: iron ABC transporter permease [K23186]
- JEQ17_08290: iron ABC transporter permease [K23186]
- JEQ17_17855: iron ABC transporter permease [K23186]
- JEQ17_21015: iron ABC transporter permease [K23186]
- JEQ17_36115: iron chelate uptake ABC transporter family permease subunit [K23186]
- JEQ17_47435: iron chelate uptake ABC transporter family permease subunit [K23186]
- JEQ17_47430: iron chelate uptake ABC transporter family permease subunit [K23187]
- JEQ17_08270: iron chelate uptake ABC transporter family permease subunit [K23187]
- JEQ17_08295: iron chelate uptake ABC transporter family permease subunit [K23187]
- JEQ17_17860: iron ABC transporter permease [K23187]
- JEQ17_21020: iron ABC transporter permease [K23187]
- JEQ17_36120: iron chelate uptake ABC transporter family permease subunit [K23187]
- JEQ17_47425: ABC transporter ATP-binding protein [K23188; EC 7.2.2.17, 7.2.2.-]
- JEQ17_08265: ABC transporter ATP-binding protein [K23188; EC 7.2.2.17, 7.2.2.-]
- JEQ17_08300: ABC transporter ATP-binding protein [K23188; EC 7.2.2.17, 7.2.2.-]
- JEQ17_21025: ATP-binding cassette domain-containing protein [K23188; EC 7.2.2.17, 7.2.2.-]
- JEQ17_36125: ABC transporter ATP-binding protein [K23188; EC 7.2.2.17, 7.2.2.-]
- JEQ17_04130: iron-siderophore ABC transporter substrate-binding protein [K23227]
- JEQ17_04135: iron ABC transporter permease [K23228]
- JEQ17_04125: ABC transporter ATP-binding protein [K10829; EC 7.2.2.16]
- JEQ17_31380: zinc ABC transporter substrate-binding protein [K09815]
- JEQ17_31370: metal ABC transporter permease [K09816]
- JEQ17_31375: metal ABC transporter ATP-binding protein [K09817; EC 7.2.2.20]
- JEQ17_19635: energy-coupling factor ABC transporter permease [K02007]
- cbiQ (JEQ17_19640): cobalt ECF transporter T component CbiQ [K02008]
- JEQ17_19645: ABC transporter ATP-binding protein [K02006]
- JEQ17_30645: biotin transporter BioY [K03523]
- JEQ17_32375: energy-coupling factor transporter transmembrane protein EcfT [K16785]
- JEQ17_08725: ABC transporter permease [K09692]
- JEQ17_28555: ABC transporter permease [K09692]
- JEQ17_08720: ABC transporter ATP-binding protein [K09693; EC 7.5.2.4]
- JEQ17_28550: ABC transporter ATP-binding protein [K09693; EC 7.5.2.4]
- JEQ17_33175: ABC transporter permease [K18233]
- JEQ17_33180: ATP-binding cassette domain-containing protein [K18232]
- JEQ17_28670: ABC transporter permease [K09811]
- ftsE (JEQ17_28665): cell division ATP-binding protein FtsE [K09812]
- JEQ17_31645: ABC transporter ATP-binding protein [K18887]
- JEQ17_31640: ABC transporter ATP-binding protein [K18888]
- JEQ17_01780: ATP-binding cassette domain-containing protein [K16012]
- JEQ17_01785: ATP-binding cassette domain-containing protein [K16013]
- cydD (JEQ17_23175): thiol reductant ABC exporter subunit CydD [K16014]
- JEQ17_44150: ABC-F family ATP-binding cassette domain-containing protein [K18230]
- JEQ17_04905: ABC-F family ATP-binding cassette domain-containing protein [K18230]

[Compounds on the reference map, across all species]
Orthophosphate; L-Glutamate; D-Glucose; Heme; Manganese; Glycine; Zinc cation; L-Alanine; L-Lysine; L-Aspartate; Glutathione; Sulfate; L-Arginine; L-Glutamine; L-Serine; Copper; L-Ornithine; L-Phenylalanine; Urea; Nitrite; Sucrose; sn-Glycerol 3-phosphate; D-Fructose; Oligopeptide; Dipeptide; Choline; Glycerol; Biotin; D-Ribose; L-Leucine; Putrescine; L-Histidine; myo-Inositol; N-Acetyl-D-glucosamine; L-Proline; L-Amino acid; D-Mannose; Cobalt ion; D-Xylose; L-Valine; Cellobiose; L-Threonine; Maltose; Adenosine; Lactose; Nitrate; Taurine; Riboflavin; L-Arabinose; HCO3-; Nickel; Inosine; Uridine; Spermidine; Thiosulfate; Deoxyguanosine; D-Galacturonate; Lipopolysaccharide; Thiamine; Xylitol; Guanosine; Mannitol; L-Isoleucine; 5-Aminolevulinate; Pectate; Cytidine; Carnitine; L-Cystine; Raffinose; Erythritol; Deoxyuridine; Deoxyadenosine; Betaine; D-Sorbitol; D-Methionine; Phospholipid; Deoxycytidine; Choline sulfate; Cyclomaltodextrin; alpha,alpha-Trehalose; Orthophosphoric monoester; Hydroxyproline; Inositol 1-phosphate; 4-Trimethylammoniobutanoate; 4-Amino-5-hydroxymethyl-2-methylpyrimidine; Sodium cation; Cyanate; D-Allose; Phthalate; Xylobiose; Bacitracin; Chitobiose; Nopaline; D-Rhamnose; Xanthosine; Lipoprotein; Maltotriose; Maltodextrin; Oleandomycin; Isomaltotriose; Digalacturonate; 2-Aminoethylphosphonate; Galactose oligosaccharide; Methyl beta-D-galactoside; (E)-4-(Trimethylammonio)but-2-enoate; Octopine; Ciprofloxacin; Melibiose; Deoxyinosine; Vitamin B12; Fe(III)hydroxamate; Fe(III)dicitrate; Fe-enterobactin; Molybdate; Norfloxacin; Capsular polysaccharide; Lipo-oligosaccharide; Teichoic acid; Hemine; Sparfloxacin; Moxifloxacin; Polymyxin B; Colistin sulfate; Fe2+; Fe3+; Alkanesulfonate; Coelichelin; AI-2; Mannopine; Nickel(2+); N-Formyl-4-amino-5-aminomethyl-2-methylpyrimidine; alpha-1,5-L-Arabinobiose; alpha-1,5-L-Arabinotriose; alpha-1,5-L-Arabinotetraose; Aldotetraouronic acid; Tungstate; D-Galactofuranose; S-Methyl-L-cysteine; Maltotetraose
